Organism: Porphyromonas macacae. Proteins placed by automatic annotation (unreviewed entries).

Member: ribonucleoside-diphosphate reductase (EC 1.17.4.1). Genes: HQ47_03650 (A0A0A2EF03), HQ47_03645 (A0A0A2G9M5)
  a 2'-deoxyribonucleoside 5'-diphosphate + [thioredoxin]-disulfide + H2O = a ribonucleoside 5'-diphosphate + [thioredoxin]-dithiol [RHEA:23252]

Pathway: DNA replication (genetic information processing) in Porphyromonas macacae.
